# Carbohydrate metabolism > plastidial glycolysis > ATP-dependent phosphofructokinase

Organism: Marchantia polymorpha
Source: MapMan bin assignment (MapMan store resource 538)

Genes assigned to this bin (2):
- mapoly0002s0097
- mapoly0093s0072

Identifier: 3.12.1
Parent bin: Carbohydrate metabolism > plastidial glycolysis
